# Aco015663 targets

Organism: Ananas comosus
Source: PlantRegMap
Method: promoter scan with the factor's binding motif, no further support

Genes with the motif in their promoter (313):
Aco031302, Aco005813, Aco008077, Aco011018, Aco015143, Aco003752, Aco000018, Aco002280, Aco004808, Aco015475, Aco001530, Aco030435, Aco031598, Aco014782, Aco010786, Aco017638, Aco009726, Aco021758, Aco009015, Aco023696, Aco005008, Aco021249, Aco004309, Aco010753, Aco003121,
Aco012713, Aco010499, Aco013917, Aco021615, Aco020536, Aco006590, Aco006035, Aco011459, Aco027913, Aco009564, Aco011848, Aco012496, Aco013494, Aco011327, Aco011334, Aco007442, Aco005649, Aco003540, Aco000746, Aco017309, Aco013723, Aco003094, Aco010748, Aco006977, Aco010320,
Aco016316, Aco006718, Aco002954, Aco012760, Aco000301, Aco003909, Aco011669, Aco007496, Aco013595, Aco007485, Aco025915, Aco006161, Aco021288, Aco004610, Aco027301, Aco007578, Aco006840, Aco015599, Aco000184, Aco001247, Aco007785, Aco007696, Aco025627, Aco000214, Aco005014,
Aco014035, Aco024785, Aco017688, Aco021938, Aco003504, Aco008371, Aco006241, Aco015510, Aco002225, Aco012958, Aco024300, Aco012584, Aco012425, Aco002537, Aco007605, Aco010165, Aco006955, Aco008201, Aco013778, Aco023933, Aco009886, Aco013893, Aco007912, Aco003950, Aco013087,
Aco009198, Aco018392, Aco021952, Aco015001, Aco023111, Aco013716, Aco027739, Aco012960, Aco021939, Aco023897, Aco011679, Aco018410, Aco000717, Aco011967, Aco007254, Aco016041, Aco028827, Aco016706, Aco028926, Aco002270, Aco028481, Aco021280, Aco016207, Aco023614, Aco020638,
Aco020923, Aco013952, Aco005806, Aco008658, Aco030731, Aco021175, Aco000361, Aco003272, Aco029390, Aco021314, Aco001268, Aco023133, Aco026071, Aco002920, Aco004505, Aco006605, Aco009218, Aco001511, Aco006521, Aco003615, Aco020919, Aco024530, Aco017805, Aco014216, Aco019411,
Aco018657, Aco001701, Aco003129, Aco013248, Aco003158, Aco020427, Aco006604, Aco027725, Aco015099, Aco030797, Aco000962, Aco015566, Aco011828, Aco009912, Aco008998, Aco015825, Aco002929, Aco007353, Aco014646, Aco026792, Aco007122, Aco031310, Aco009467, Aco013030, Aco002747,
Aco011032, Aco013619, Aco003134, Aco003720, Aco009262, Aco016661, Aco008643, Aco016773, Aco020258, Aco005731, Aco006398, Aco012838, Aco008372, Aco022151, Aco002473, Aco011346, Aco007382, Aco028591, Aco018251, Aco019255, Aco028722, Aco005651, Aco014839, Aco010729, Aco005454,
Aco031122, Aco005696, Aco003354, Aco015068, Aco028684, Aco026587, Aco011852, Aco000720, Aco012393, Aco001956, Aco009710, Aco006614, Aco018090, Aco006936, Aco005739, Aco024386, Aco007123, Aco023288, Aco006741, Aco011033, Aco018059, Aco018355, Aco024022, Aco013591, Aco020001,
Aco006433, Aco014608, Aco015243, Aco015454, Aco007331, Aco013250, Aco005792, Aco026512, Aco011949, Aco000215, Aco006756, Aco012869, Aco010768, Aco007076, Aco002359, Aco000182, Aco010184, Aco020576, Aco007514, Aco017310, Aco020478, Aco000348, Aco002811, Aco005204, Aco014859,
Aco002116, Aco011707, Aco019881, Aco017082, Aco015074, Aco011973, Aco002200, Aco013105, Aco001648, Aco024257, Aco024549, Aco003135, Aco017974, Aco031857, Aco028922, Aco029350, Aco009808, Aco016381, Aco019531, Aco016393, Aco019879, Aco013438, Aco002691, Aco009890, Aco003632,
Aco017510, Aco005937, Aco007863, Aco020469, Aco024775, Aco020509, Aco009807, Aco008082, Aco023110, Aco023688, Aco017784, Aco010961, Aco007888, Aco008598, Aco000552, Aco013141, Aco010059, Aco015180, Aco016581, Aco008634, Aco026888, Aco000779, Aco022750, Aco015724, Aco023566,
Aco005386, Aco003353, Aco020402, Aco004965, Aco004051, Aco002159, Aco021990, Aco017255, Aco019172, Aco004263, Aco001845, Aco004641, Aco005432
